A KEGG organism pathway
Organism: Alteromonas marina (Prokaryotes > Bacteria > other Gammaproteobacteria > Alteromonas)
Projected from a reference pathway through KEGG orthologs, so not all of it need apply to this organism.
Only part of this genome's gene assignments is listed here.

## Reactions
  3-Oxoadipyl-CoA => Succinyl-CoA + Acetyl-CoA. Succinyl-CoA + Acetyl-CoA <=> CoA + 3-Oxoadipyl-CoA (R00829, EC 2.3.1.16). Catalysed by acetyl-CoA acyltransferase: fadA (ACI7YQ_02545), fadI (ACI7YQ_05915), ACI7YQ_08175.
  Parapyruvate => Pyruvate. Parapyruvate <=> 2 Pyruvate (R00008, EC 4.1.3.17). Catalysed by 4-hydroxy-4-methyl-2-oxoglutarate aldolase: ACI7YQ_17590.
  3-Hydroxypimeloyl-CoA => 3-Oxopimeloyl-CoA. 3-Hydroxypimeloyl-CoA + NAD+ <=> 3-Oxopimeloyl-CoA + NADH + H+ (R05305, EC 1.1.1.35). Catalysed by 3-hydroxyacyl-CoA dehydrogenase / enoyl-CoA hydratase / 3-hydroxybutyryl-CoA epimerase: fadJ (ACI7YQ_05920); 3-hydroxyacyl-CoA dehydrogenase / enoyl-CoA hydratase / 3-hydroxybutyryl-CoA epimerase / enoyl-CoA isomerase: fadB (ACI7YQ_02550); 3-hydroxyacyl-CoA dehydrogenase: ACI7YQ_08170.
  3-Oxopimeloyl-CoA => Glutaryl-CoA. 3-Oxopimeloyl-CoA + CoA <=> Glutaryl-CoA + Acetyl-CoA (R05586, EC 2.3.1.16). Catalysed by acetyl-CoA acyltransferase: fadA, fadI, ACI7YQ_08175.
  Crotonoyl-CoA => (S)-3-Hydroxybutanoyl-CoA. (S)-3-Hydroxybutanoyl-CoA <=> Crotonoyl-CoA + H2O (R03026, EC 4.2.1.17). Catalysed by 3-hydroxyacyl-CoA dehydrogenase / enoyl-CoA hydratase / 3-hydroxybutyryl-CoA epimerase: fadJ; 3-hydroxyacyl-CoA dehydrogenase / enoyl-CoA hydratase / 3-hydroxybutyryl-CoA epimerase / enoyl-CoA isomerase: fadB.
  Acetoacetyl-CoA => Acetyl-CoA. 2 Acetyl-CoA <=> CoA + Acetoacetyl-CoA (R00238, EC 2.3.1.16, 2.3.1.9). Catalysed by acetyl-CoA C-acetyltransferase: ACI7YQ_07805; acetyl-CoA acyltransferase: fadA, fadI, ACI7YQ_08175.
  Glutaconyl-1-CoA => Crotonoyl-CoA. Glutaconyl-1-CoA <=> Crotonoyl-CoA + CO2 (R03028, EC 1.3.8.6, 7.2.4.5). Catalysed by carboxybiotin decarboxylase: ACI7YQ_05235.
  4-Carboxy-4-hydroxy-2-oxoadipate <=> Oxaloacetate + Pyruvate (R00350, EC 4.1.3.17). Catalysed by 4-hydroxy-4-methyl-2-oxoglutarate aldolase: ACI7YQ_17590.

This pathway is Benzoate degradation - Alteromonas marina.
KEGG pathway amab00362
Class: Metabolism > Xenobiotics biodegradation and metabolism
